Riboflavin biosynthesis in Falsihalocynthiibacter arcticus

Class: Cofactor biosynthesis. Proteins placed by automatic annotation (unreviewed entries).

Sub-pathway: 2-hydroxy-3-oxobutyl phosphate from D-ribulose 5-phosphate
Step 1 of 1: 3,4-dihydroxy-2-butanone-4-phosphate synthase (EC 4.1.99.12). Genes: ribB (RC74_10610, A0A126UZZ8)
  D-ribulose 5-phosphate = (2S)-2-hydroxy-3-oxobutyl phosphate + formate + H(+) [RHEA:18457]

Sub-pathway: 5-amino-6-(D-ribitylamino)uracil from GTP
Step 1 of 4: GTP cyclohydrolase II (EC 3.5.4.25). Genes: ribA (RC74_05435, A0A126UXJ9)
  GTP + 4 H2O = 2,5-diamino-6-hydroxy-4-(5-phosphoribosylamino)-pyrimidine + formate + 2 phosphate + 3 H(+) [RHEA:23704]

Sub-pathway: riboflavin from 2-hydroxy-3-oxobutyl phosphate and 5-amino-6-(D-ribitylamino)uracil
Step 1 of 2: 6,7-dimethyl-8-ribityllumazine synthase (EC 2.5.1.78). Genes: ribH (RC74_10615, A0A126V019)
  (2S)-2-hydroxy-3-oxobutyl phosphate + 5-amino-6-(D-ribitylamino)uracil = 6,7-dimethyl-8-(1-D-ribityl)lumazine + phosphate + 2 H2O + H(+) [RHEA:26152]
